O-Antigen nucleotide sugar biosynthesis - Desulfocurvibacter africanus subsp. africanus
KEGG pathway daf00541
Organism: Desulfocurvibacter africanus subsp. africanus (Prokaryotes > Bacteria > Thermodesulfobacteriota > Desulfocurvibacter)
Projected from a reference pathway through KEGG orthologs, so not all of it need apply to this organism.
Class: Metabolism > Glycan biosynthesis and metabolism

ADP-LDmanHep biosynthesis, sedoheptulose-7P => ADP-LDmanHep (module M00064, complete in this genome):
1. Sedoheptulose 7-phosphate <=> D-glycero-beta-D-manno-Heptose 7-phosphate (R05645, EC 5.3.1.28). Catalysed by D-sedoheptulose 7-phosphate isomerase: Desaf_0620.
2. D-glycero-beta-D-manno-Heptose 7-phosphate => D-glycero-beta-D-manno-Heptose 1,7-bisphosphate. ATP + D-glycero-beta-D-manno-Heptose 7-phosphate <=> ADP + D-glycero-beta-D-manno-Heptose 1,7-bisphosphate (R05646, EC 2.7.1.167). Catalysed by D-glycero-beta-D-manno-heptose-7-phosphate kinase: Desaf_1074.
3. D-glycero-beta-D-manno-Heptose 1,7-bisphosphate => D-glycero-beta-D-manno-Heptose 1-phosphate. D-glycero-beta-D-manno-Heptose 1,7-bisphosphate + H2O <=> D-glycero-beta-D-manno-Heptose 1-phosphate + Orthophosphate (R05647, EC 3.1.3.82). Catalysed by D-glycero-D-manno-heptose 1,7-bisphosphate phosphatase: Desaf_2507.
4. D-glycero-beta-D-manno-Heptose 1-phosphate => ADP-D-glycero-beta-D-manno-heptose. ATP + D-glycero-beta-D-manno-Heptose 1-phosphate <=> Diphosphate + ADP-D-glycero-beta-D-manno-heptose (R05644, EC 2.7.7.70). Catalysed by D-glycero-beta-D-manno-heptose 1-phosphate adenylyltransferase: Desaf_1554.
5. ADP-D-glycero-beta-D-manno-heptose <=> ADP-L-glycero-beta-D-manno-heptose (R05176, EC 5.1.3.20). Catalysed by ADP-L-glycero-D-manno-heptose 6-epimerase: Desaf_1451.

CMP-KDO biosynthesis, ribulose-5P => CMP-KDO (module M00063, complete in this genome):
1. D-Ribulose 5-phosphate <=> D-Arabinose 5-phosphate. D-Arabinose 5-phosphate <=> D-Ribulose 5-phosphate (R01530, EC 5.3.1.13). Catalysed by arabinose-5-phosphate isomerase: Desaf_0110.
2. D-Arabinose 5-phosphate => 3-Deoxy-D-manno-octulosonate 8-phosphate. 3-Deoxy-D-manno-octulosonate 8-phosphate + Orthophosphate <=> Phosphoenolpyruvate + D-Arabinose 5-phosphate + H2O (R03254, EC 2.5.1.55). Catalysed by 2-dehydro-3-deoxyphosphooctonate aldolase (KDO 8-P synthase): Desaf_0262.
3. 3-Deoxy-D-manno-octulosonate 8-phosphate => 3-Deoxy-D-manno-octulosonate. 3-Deoxy-D-manno-octulosonate 8-phosphate + H2O <=> 3-Deoxy-D-manno-octulosonate + Orthophosphate (R03350, EC 3.1.3.45). Catalysed by 3-deoxy-D-manno-octulosonate 8-phosphate phosphatase (KDO 8-P phosphatase): Desaf_3173.
4. 3-Deoxy-D-manno-octulosonate => CMP-3-deoxy-D-manno-octulosonate. CTP + 3-Deoxy-D-manno-octulosonate <=> Diphosphate + CMP-3-deoxy-D-manno-octulosonate (R03351, EC 2.7.7.38). Catalysed by 3-deoxy-manno-octulosonate cytidylyltransferase (CMP-KDO synthetase): Desaf_0139.

dTDP-L-Rha biosynthesis, Glc-1P => dTDP-L-Rha (module M00793, complete in this genome):
1. D-Glucose 1-phosphate => dTDP-glucose. dTTP + D-Glucose 1-phosphate <=> Diphosphate + dTDP-glucose (R02328, EC 2.7.7.24). Catalysed by glucose-1-phosphate thymidylyltransferase: Desaf_1014, Desaf_1280.
2. dTDP-glucose => dTDP-4-oxo-6-deoxy-D-glucose. dTDP-glucose <=> dTDP-4-oxo-6-deoxy-D-glucose + H2O (R06513, EC 4.2.1.46). Catalysed by dTDP-glucose 4,6-dehydratase: Desaf_1013, Desaf_2132.
3. dTDP-4-oxo-6-deoxy-D-glucose <=> dTDP-4-dehydro-beta-L-rhamnose (R06514, EC 5.1.3.13). Catalysed by dTDP-4-dehydrorhamnose 3,5-epimerase: Desaf_0481, Desaf_1015.
4. dTDP-4-dehydro-beta-L-rhamnose => dTDP-L-rhamnose. dTDP-L-rhamnose + NADP+ <=> dTDP-4-dehydro-beta-L-rhamnose + NADPH + H+ (R02777, EC 1.1.1.133). Catalysed by dTDP-4-dehydrorhamnose reductase: Desaf_2131.

GDP-L-Fuc biosynthesis, GDP-Man => GDP-L-Fuc (module M01016, complete in this genome):
1. GDP-mannose => GDP-4-dehydro-6-deoxy-D-mannose. GDP-mannose <=> GDP-4-dehydro-6-deoxy-D-mannose + H2O (R00888, EC 4.2.1.47). Catalysed by GDPmannose 4,6-dehydratase: Desaf_0859.
2. GDP-4-dehydro-6-deoxy-D-mannose => GDP-L-fucose. GDP-L-fucose + NADP+ <=> GDP-4-dehydro-6-deoxy-D-mannose + NADPH + H+ (R05692, EC 1.1.1.271). Catalysed by GDP-L-fucose synthase: Desaf_0858.

GDP-DDmanHep biosynthesis, sedoheptulose-7P => GDP-DDmanHep (module M01028, partly present):
1. Sedoheptulose 7-phosphate <=> D-glycero-alpha-D-manno-Heptose 7-phosphate (R09769, EC 5.3.1.28). Catalysed by D-sedoheptulose 7-phosphate isomerase: Desaf_0620.
2. D-glycero-alpha-D-manno-Heptose 7-phosphate => D-glycero-alpha-D-manno-Heptose 1,7-bisphosphate. Reaction R09770. No gene is listed for this step.
3. D-glycero-alpha-D-manno-Heptose 1,7-bisphosphate => D-glycero-alpha-D-manno-Heptose 1-phosphate. D-glycero-alpha-D-manno-Heptose 1,7-bisphosphate + H2O <=> D-glycero-alpha-D-manno-Heptose 1-phosphate + Orthophosphate (R09771, EC 3.1.3.83). Catalysed by D-glycero-D-manno-heptose 1,7-bisphosphate phosphatase: Desaf_2507.
4. D-glycero-alpha-D-manno-Heptose 1-phosphate => GDP-D-glycero-alpha-D-manno-heptose. Reaction R09772. No gene is listed for this step.

Further reactions:
* UDP-glucose => UDP-glucuronate. UDP-glucose + H2O + 2 NAD+ <=> UDP-glucuronate + 2 NADH + 2 H+ (R00286, EC 1.1.1.22). Catalysed by UDPglucose 6-dehydrogenase: Desaf_2725.
* CDP-3,6-dideoxy-D-glucose <=> CDP-3,6-dideoxy-D-mannose (R04266, EC 5.1.3.10). Catalysed by CDP-paratose 2-epimerase: Desaf_1146, Desaf_1351.
* UDP-N-acetyl-alpha-D-glucosamine => UDP-N-acetyl-2-amino-2-deoxy-D-glucuronate. UDP-N-acetyl-alpha-D-glucosamine + 2 NAD+ + H2O <=> UDP-N-acetyl-2-amino-2-deoxy-D-glucuronate + 2 NADH + 2 H+ (R00421, EC 1.1.1.136). Catalysed by UDP-N-acetyl-D-glucosamine dehydrogenase: Desaf_1024.
* UDP-2-acetamido-2-deoxy-alpha-D-ribo-hex-3-uluronate => UDP-2-acetamido-3-amino-2,3-dideoxy-alpha-D-glucuronate. UDP-2-acetamido-2-deoxy-alpha-D-ribo-hex-3-uluronate + L-Glutamate <=> UDP-2-acetamido-3-amino-2,3-dideoxy-alpha-D-glucuronate + 2-Oxoglutarate (R10141, EC 2.6.1.98). Catalysed by UDP-2-acetamido-2-deoxy-ribo-hexuluronate aminotransferase: Desaf_0527.
* D-Mannose 1-phosphate <=> GDP-mannose. GTP + D-Mannose 1-phosphate <=> Diphosphate + GDP-mannose (R00885, EC 2.7.7.13). Catalysed by mannose-1-phosphate guanylyltransferase / mannose-6-phosphate isomerase: Desaf_1382.
* D-Glucose 1-phosphate <=> UDP-glucose. UTP + D-Glucose 1-phosphate <=> Diphosphate + UDP-glucose (R00289, EC 2.7.7.9). Catalysed by UTP--glucose-1-phosphate uridylyltransferase: Desaf_0875, Desaf_3280.
* N-Acetyl-alpha-D-glucosamine 1-phosphate => UDP-N-acetyl-alpha-D-glucosamine. UTP + N-Acetyl-alpha-D-glucosamine 1-phosphate <=> Diphosphate + UDP-N-acetyl-alpha-D-glucosamine (R00416, EC 2.7.7.23). Catalysed by bifunctional UDP-N-acetylglucosamine pyrophosphorylase / glucosamine-1-phosphate N-acetyltransferase: Desaf_1586.

Compounds on the reference map, across all species:
UDP-glucose; UDP-N-acetyl-alpha-D-glucosamine; GDP-mannose; D-Glucose 1-phosphate; CMP-N-acetylneuraminate; UDP-glucuronate; D-Ribulose 5-phosphate; UDP-N-acetyl-D-galactosamine; N-Acetylneuraminate; D-Mannose 6-phosphate; GDP-L-fucose; CDP-glucose; D-Mannose 1-phosphate; N-Acetyl-D-mannosamine; dTDP-4-dehydro-beta-L-rhamnose; dTDP-glucose; Ferricytochrome b5; Ferrocytochrome b5; D-Arabinose 5-phosphate; UDP-N-acetyl-D-mannosamine; 3-Deoxy-D-manno-octulosonate; CDP-4-dehydro-6-deoxy-D-glucose; GDP-4-dehydro-6-deoxy-D-mannose; CDP-abequose; UDP-L-rhamnose; UDP-L-iduronate; GDP-6-deoxy-D-talose; GDP-6-deoxy-D-mannose; dTDP-6-deoxy-beta-L-talose; dTDP-L-rhamnose; N-Glycoloyl-neuraminate; CDP-3,6-dideoxy-D-glucose; CDP-3,6-dideoxy-D-mannose; CMP-N-glycoloylneuraminate; UDP-4-dehydro-6-deoxy-D-glucose; CMP-3-deoxy-D-manno-octulosonate; N-Acetyl-D-mannosamine 6-phosphate; dTDP-4-amino-4,6-dideoxy-D-glucose; CDP-4-dehydro-3,6-dideoxy-D-glucose; dTDP-4-amino-4,6-dideoxy-D-galactose; 3-Deoxy-D-manno-octulosonate 8-phosphate; N-Acetyl-alpha-D-glucosamine 1-phosphate; UDP-N-acetyl-2-amino-2-deoxy-D-glucuronate; UDP-2-acetamido-4-dehydro-2,6-dideoxyglucose; UDP-2-acetamido-4-amino-2,4,6-trideoxy-alpha-D-glucose; Sedoheptulose 7-phosphate; dTDP-4-acetamido-4,6-dideoxy-D-glucose; UDP-N-acetyl-D-mannosaminouronate; N-Acetylneuraminate 9-phosphate; ADP-D-glycero-beta-D-manno-heptose; ADP-L-glycero-beta-D-manno-heptose; dTDP-D-fucose; D-glycero-beta-D-manno-Heptose 7-phosphate; D-glycero-beta-D-manno-Heptose 1-phosphate; D-glycero-beta-D-manno-Heptose 1,7-bisphosphate; dTDP-4-oxo-6-deoxy-D-glucose; dTDP-3-oxo-6-deoxy-D-glucose; dTDP-3-amino-3,6-dideoxy-D-glucose; UDP-N-acetyl-D-galactosaminuronic acid; UDP-L-Ara4N; UDP-L-Ara4FN; UDP-L-Ara4O; Undecaprenyl phosphate alpha-L-Ara4FN; Undecaprenyl phosphate alpha-L-Ara4N; CDP-4-dehydro-3,6-dideoxy-D-glucose epimer; CDP-ascarylose; UDP-4-keto-rhamnose; UDP-2,3-diacetamido-2,3-dideoxy-alpha-D-glucuronate; UDP-2,3-diacetamido-2,3-dideoxy-alpha-D-mannuronate; UDP-2-acetamido-2,6-dideoxy-beta-L-arabino-hexos-4-ulose; D-glycero-alpha-D-manno-Heptose 7-phosphate; D-glycero-alpha-D-manno-Heptose 1,7-bisphosphate; D-glycero-alpha-D-manno-Heptose 1-phosphate; GDP-D-glycero-alpha-D-manno-heptose; dTDP-3-amino-3,6-dideoxy-alpha-D-galactopyranose; dTDP-3-dehydro-6-deoxy-alpha-D-galactopyranose; UDP-4-amino-4,6-dideoxy-N-acetyl-beta-L-altrosamine; UDP-2,4-bis(acetamido)-2,4,6-trideoxy-beta-L-altropyranose; 2,4-Bis(acetamido)-2,4,6-trideoxy-beta-L-altropyranose; Pseudaminic acid; CMP-pseudaminic acid; dTDP-3-acetamido-3,6-dideoxy-alpha-D-galactopyranose; UDP-N,N'-diacetylbacillosamine; UDP-2-acetamido-3-amino-2,3-dideoxy-alpha-D-glucuronate; UDP-2-acetamido-2-deoxy-alpha-D-ribo-hex-3-uluronate; dTDP-4-acetamido-4,6-dideoxy-alpha-D-galactose; N,N'-Diacetyllegionaminate; CMP-N,N'-diacetyllegionaminate; 2,4-Diacetamido-2,4,6-trideoxy-D-mannopyranose; GDP-4-dehydro-3,6-dideoxy-alpha-D-mannose; GDP-beta-L-colitose; GDP-4-amino-4,6-dideoxy-alpha-D-mannose; GDP-4-acetamido-4,6-dideoxy-alpha-D-mannose; dTDP-alpha-D-fucofuranose; UDP-2-acetamido-2,6-dideoxy-beta-L-talose; UDP-2-acetamido-2,6-dideoxy-beta-L-lyxo-4-hexulose; UDP-N-acetyl-beta-L-fucosamine; 3-Deoxy-D-glycero-D-galacto-non-2-ulopyranosonate; 3-Deoxy-D-glycero-D-galacto-non-2-ulopyranosonate 9-phosphate; CMP-3-deoxy-D-glycero-D-galacto-non-2-ulopyranosonate; UDP-2-acetamido-2-deoxy-alpha-D-galacturonamide; UDP-2,3-dideoxy-2-acetamido-3-acetamidino-alpha-D-mannuronic acid; UDP-2-acetamido-4-(D-alanylamino)-2,4,6-trideoxy-alpha-D-glucopyranose; UDP-2-acetamido-4-(D-alanylamino)-2,4,6-trideoxy-alpha-D-mannopyranose; 2-Acetamido-4-(D-alanylamino)-2,4,6-trideoxy-D-mannopyranose; 5-N-Acetyl-7-N-(D-alanyl)-legionaminic acid; CMP-5-N-acetyl-7-N-(D-alanyl)-legionaminic acid; UDP-2,4-diacetamido-2,4,6-trideoxy-beta-L-idose; UDP-2,4-diacetamido-2,4,6-trideoxy-beta-L-gulose; 2,4-Diacetamido-2,4,6-trideoxy-beta-L-gulose; 5,7-Diacetamido-3,5,7,9-tetradeoxy-L-glycero-D-galacto-non-2-ulosonic acid; CMP-5,7-diacetamido-3,5,7,9-tetradeoxy-L-glycero-D-galacto-non-2-ulosonic acid; dTDP-3-acetamido-3,6-dideoxy-alpha-D-glucose; UDP-2-acetamido-2,6-dideoxy-alpha-D-galactose; UDP-2-acetamido-2,6-dideoxy-alpha-D-glucose; UDP-2,6-dideoxy-2-acetamidino-beta-L-galactose; UDP-4-amino-4,6-dideoxy-N-acetyl-beta-L-idosamine; GDP-N-formyl-alpha-D-perosamine; UDP-2-acetamido-4-amino-2,4,6-trideoxy-D-galactose; UDP-2-acetamido-2-deoxy-L-altruronic acid; UDP-N-acetyl-alpha-D-xylosamine; UDP-yelosamine

Modules complete in this genome:
* CMP-KDO biosynthesis, ribulose-5P => CMP-KDO (M00063)
* ADP-LDmanHep biosynthesis, sedoheptulose-7P => ADP-LDmanHep (M00064)
* dTDP-L-Rha biosynthesis, Glc-1P => dTDP-L-Rha (M00793)
* GDP-L-Fuc biosynthesis, GDP-Man => GDP-L-Fuc (M01016)

Related pathways:
* Pentose phosphate pathway; Fructose and mannose metabolism; Amino sugar and nucleotide sugar metabolism; Lipopolysaccharide biosynthesis
